Organism: Devosia soli. Proteins placed by automatic annotation (unreviewed entries).

Other members. Genes: lspA (VW35_17760, A0A0F5L2W9), lspA (VW35_15025, A0A0F5L527)

Pathway: lipoprotein biosynthesis (signal peptide cleavage) (protein modification) in Devosia soli.
